Arginine biosynthesis - Rhizobiales bacterium NRL2
KEGG pathway rbm00220
Organism: Rhizobiales bacterium NRL2 (Prokaryotes > Bacteria > Alphaproteobacteria > unclassified Rhizobiales)
The steps and any description are KEGG's general ones. This genome's genes are matched to them by orthology.
Class: Metabolism > Amino acid metabolism

Ornithine biosynthesis, glutamate => ornithine (module M00028, complete in this genome):
1) L-Glutamate => N-Acetyl-L-glutamate. Acetyl-CoA + L-Glutamate <=> CoA + N-Acetyl-L-glutamate (R00259, EC 2.3.1.1). Catalysed by glutamate N-acetyltransferase / amino-acid N-acetyltransferase: TEF_06705.
2) N-Acetyl-L-glutamate => N-Acetyl-L-glutamate 5-phosphate. ATP + N-Acetyl-L-glutamate <=> ADP + N-Acetyl-L-glutamate 5-phosphate (R02649, EC 2.7.2.8). Catalysed by acetylglutamate kinase: TEF_09970.
3) N-Acetyl-L-glutamate 5-phosphate => N-Acetyl-L-glutamate 5-semialdehyde. N-Acetyl-L-glutamate 5-semialdehyde + Orthophosphate + NADP+ <=> N-Acetyl-L-glutamate 5-phosphate + NADPH + H+ (R03443, EC 1.2.1.38). Catalysed by N-acetyl-gamma-glutamyl-phosphate reductase: TEF_20105.
4) N-Acetyl-L-glutamate 5-semialdehyde => N-Acetylornithine. N-Acetylornithine + 2-Oxoglutarate <=> N-Acetyl-L-glutamate 5-semialdehyde + L-Glutamate (R02283, EC 2.6.1.11). Catalysed by acetylornithine/N-succinyldiaminopimelate aminotransferase: TEF_18015.
5) N-Acetylornithine => L-Ornithine. N-Acetylornithine + H2O <=> Acetate + L-Ornithine (R00669, EC 3.5.1.16). Catalysed by acetylornithine deacetylase: TEF_15105, TEF_02335, TEF_07610, TEF_18055. Alternatively: N-Acetylornithine + L-Glutamate <=> L-Ornithine + N-Acetyl-L-glutamate (R02282, EC 2.3.1.35). Catalysed by glutamate N-acetyltransferase / amino-acid N-acetyltransferase: TEF_06705.

Arginine biosynthesis, ornithine => arginine (module M00844, complete in this genome):
1) Carbamoyl phosphate + L-Ornithine => L-Citrulline. Carbamoyl phosphate + L-Ornithine <=> Orthophosphate + L-Citrulline (R01398, EC 2.1.3.3). Catalysed by ornithine carbamoyltransferase: TEF_18010.
2) L-Citrulline + L-Aspartate => N-(L-Arginino)succinate. ATP + L-Citrulline + L-Aspartate <=> AMP + Diphosphate + N-(L-Arginino)succinate (R01954, EC 6.3.4.5). Catalysed by argininosuccinate synthase: TEF_04850.
3) N-(L-Arginino)succinate => L-Arginine + Fumarate. N-(L-Arginino)succinate <=> Fumarate + L-Arginine (R01086, EC 4.3.2.1). Catalysed by argininosuccinate lyase: TEF_16930.

Ornithine-ammonia cycle (module M00978, partly present):
1) Ammonia => L-Glutamine. ATP + L-Glutamate + Ammonia <=> ADP + Orthophosphate + L-Glutamine (R00253, EC 6.3.1.2). Catalysed by glutamine synthetase: TEF_12270, TEF_17815.
2) L-Glutamine => Carbamoyl phosphate. 2 ATP + L-Glutamine + HCO3- + H2O <=> 2 ADP + Orthophosphate + L-Glutamate + Carbamoyl phosphate (R00575, EC 6.3.5.5). Catalysed by carbamoyl-phosphate synthase large subunit: TEF_16360; carbamoyl-phosphate synthase small subunit: TEF_16365.
3) Carbamoyl phosphate => L-Citrulline. Reaction R01398 (TEF_18010), as in step 1 of module M00844.
4) L-Citrulline => N-(L-Arginino)succinate. Reaction R01954 (TEF_04850), as in step 2 of module M00844.
5) N-(L-Arginino)succinate => L-Arginine. Reaction R01086 (TEF_16930), as in step 3 of module M00844.
6) L-Arginine => CO2 + Ammonia. Reaction R13308. No gene is listed for this step.

Further reactions:
  N-Acetyl-L-citrulline => L-Citrulline. N-Acetyl-L-citrulline + H2O <=> Acetate + L-Citrulline (R09107, EC 3.5.1.16). Catalysed by acetylornithine deacetylase: TEF_15105, TEF_02335, TEF_07610, TEF_18055.
  L-Glutamate <=> Ammonia. L-Glutamate + NAD+ + H2O <=> 2-Oxoglutarate + Ammonia + NADH + H+ (R00243, EC 1.4.1.2). Catalysed by glutamate dehydrogenase: TEF_01715.
  L-Glutamine => Ammonia. L-Glutamine + H2O <=> L-Glutamate + Ammonia (R00256, EC 3.5.1.2, 6.3.5.5). Catalysed by glutaminase: TEF_03490; carbamoyl-phosphate synthase large subunit: TEF_16360; carbamoyl-phosphate synthase small subunit: TEF_16365; phosphoribosylformylglycinamidine synthase subunit PurQ / glutaminase: TEF_00105.
  Urea-1-carboxylate => CO2. Urea-1-carboxylate + H2O <=> 2 CO2 + 2 Ammonia (R00005, EC 3.5.1.54). Catalysed by allophanate hydrolase: TEF_15415.
  Urea => Ammonia + HCO3-. Urea + 2 H2O <=> HCO3- + 2 Ammonia (R13420, EC 3.5.1.5). Catalysed by urease subunit alpha: TEF_15170; urease subunit beta: TEF_15175; urease subunit gamma: TEF_15180.
  2-Oxoglutarate => L-Glutamate. L-Aspartate + 2-Oxoglutarate <=> Oxaloacetate + L-Glutamate (R00355, EC 2.6.1.1). Catalysed by aspartate aminotransferase: TEF_07930.

Modules complete in this genome:
  Ornithine biosynthesis, glutamate => ornithine (M00028)
  Arginine biosynthesis, ornithine => arginine (M00844)
